Organism: Oxalobacter paraformigenes. Proteins placed by automatic annotation (unreviewed entries).

Sub-pathway: L-cysteine from L-serine
Step 1 of 2: serine O-acetyltransferase (EC 2.3.1.30). Genes: OFAG_00034 (C3X6W8)
  L-serine + acetyl-CoA = O-acetyl-L-serine + CoA [RHEA:24560]
Step 2 of 2: cysteine synthase (EC 2.5.1.47). Genes: OFAG_01081 (C3X3Z2)
  O-acetyl-L-serine + hydrogen sulfide = L-cysteine + acetate [RHEA:14829]

Not placed at a step:
Other members. Genes: OFAG_01540 (C3X5A1)

Pathway: L-cysteine biosynthesis (amino-acid biosynthesis) in Oxalobacter paraformigenes.
